Organism: Bos taurus

## Reactions catalysed
Malonyl-CoA => Acetyl-CoA + Carbon dioxide

Enzyme or complex: Malonyl-CoA decarboxylase, mitochondrial (MLYCD protein, MLYCD, UniProt A5PJC5)